A KEGG organism pathway
Organism: Mycobacterium florentinum (Prokaryotes > Bacteria > Actinomycetota > Mycobacterium)
Derived from the reference map by orthology, which does not show that the pathway is active here.

## Genes
  secA2 (MFLOJ_06500): protein translocase subunit SecA 2 [K03070; EC 7.4.2.8]
  secA1 (MFLOJ_21790): protein translocase subunit SecA 1 [K03070; EC 7.4.2.8]
  secE (MFLOJ_26290): protein translocase subunit SecE [K03073]
  secF (MFLOJ_12870): preprotein translocase subunit SecF [K03074]
  secG (MFLOJ_11470): preprotein translocase subunit SecG [K03075]
  secY (MFLOJ_25220): protein translocase subunit SecY [K03076]
  ffh (MFLOJ_16560): signal recognition particle protein [K03106; EC 3.6.5.4]
  ftsY (MFLOJ_16640): signal recognition particle receptor FtsY [K03110]
  tatA (MFLOJ_02470): sec-independent protein translocase protein TatA [K03116]
  tatB (MFLOJ_48910): sec-independent protein translocase protein TatB [K03117]
  tatC (MFLOJ_02480): sec-independent protein translocase protein TatC [K03118]
  MFLOJ_12890: hypothetical protein [K03210]
  yidC (MFLOJ_35400): membrane protein insertase YidC [K03217]

The pathway described above: Bacterial secretion system - Mycobacterium florentinum
KEGG pathway mfj03070
Class: Environmental Information Processing > Membrane transport

Gram-negative bacteria secrete a wide range of proteins whose functions include biogenesis of organelles, such as pilli and flagella, nutrient acquisition, virulence, and efflux of drugs and other toxins. Six distinct secretion systems have been shown to mediate protein export through the inner and outer membranes of Gram-negative bacteria. These pathways are highly conserved throughout the Gram-negative bacterial species. In Gram-positive bacteria, secreted proteins are commonly translocated across the single membrane by the Sec pathway or the two-arginine (Tat) pathway.
